Pathway: TGF-beta signaling pathway - Leucoraja erinaceus (little skate)
KEGG pathway leri04350
Organism: Leucoraja erinaceus (little skate) (Eukaryotes > Animals > other Vertebrates > Cartilaginous fishes)
Derived from the reference map by orthology, which does not show that the pathway is active here.
Class: Environmental Information Processing > Signal transduction

## Interactions and regulation (reference wiring, genes placed by orthology)
* Key: -> activation, -| inhibition, => induced expression, =| repressed expression, --- binding, -+- dissociation, ..> indirect effect, -/- lost interaction, ... state change.
* bmp2a/bmp4 -> bmpr1aa group (bmpr1aa, bmpr1ba, 129696580 [ACVR1], 129698809 [ACVR1], 129714766 [ACVR1])
* bmpr1aa group -> smad1/smad5 (phosphorylation)
* bmpr1aa group --- bmpr2b/129699063 [ACVR2A]; 129713638 [NEO1]
* 129699094 [INHBB] -> bmpr1aa group
* the complex of Fe3+ + 129703534 [TF] -> 129703238 [TFRC]
* 129703238 [TFRC] -> 129715542 [TFR2]
* Fe3+ --- 129703534 [TF]
* rgmd group (rgmd, rgma, rgmb, 129697200 [RGMA]) --- bmpr1aa group
* smad1/smad5 -> smad4b
* grem2b/grem1a/129714277 [GREM] -| bmp2a group (bmp2a, bmp4, bmp5, bmp6, bmp7b, gdf5, gdf6a, gdf7, amh, 129709706 [BMP7])
* bmp2a group -> bmpr2b
* nbl1 -| bmp2a group
* chrd -| bmp2a group
* nog2 -| bmp2a group
* bambia/129710371 [BAMBI] -| bmpr1aa group
* the complex of smad4b + smad1/smad5 => id1/id2a/id4
* mapk1 -| smad1/smad5; smad2/smad3b
* smad2/smad3b -> smad4b
* tmem53/si:dkey-5i3.5 -| smad1/smad5
* lemd3 -| smad1/smad5; smad2/smad3b
* thbs1b -| ltbp1
* ltbp1 -| tgfb2/tgfb3/129714196 [TGFB3]
* tgfb2/tgfb3/129714196 [TGFB3] -> tgfbr2l/129706431 [TGFBR2]
* tgfbr2l/129706431 [TGFBR2] -> 129704725 [RHOA]/129709875 [RHOA]; ppp2r1ba group (ppp2r1ba, ppp2cb, 129716089 [PPP2R1], 129701798 [PPP2C])
* ppp2r1ba group -> 129710580 [RPS6KB] (dephosphorylation)
* 129704725 [RHOA]/129709875 [RHOA] -> rock1
* dcn/129708923 [DCN] -| tgfb2/tgfb3/129714196 [TGFB3]
* 129694589 [TNF]/129694591 [TNF]/129715888 [TNF] -> smad6b/129693841 [SMAD6] (indirect effect)
* smad6b/129693841 [SMAD6] -| smad2/smad3b; smad1/smad5
* smad6b/129693841 [SMAD6] --- smurf1/smurf2
* smurf1/smurf2 -| the complex of tgfbr2l/129706431 [TGFBR2] + tgfbr1b
* bambia/129710371 [BAMBI] -| tgfbr1b
* tgfbr1b -> smad2/smad3b (phosphorylation)
* 129694468 [MADHIP]/129700930 [MADHIP] -+- smad2/smad3b
* the complex of smad4b + smad2/smad3b -> the complex of tfdp1a + e2f4/129696147 [E2F4_5] + rbl1
* the complex of tfdp1a + e2f4/129696147 [E2F4_5] + rbl1 =| 129696705 [MYC]
* the complex of skp1/129701032 [SKP1] + cul1b + rbx1 -| smad2/smad3b
* 129711613 [SKI] --- the complex of ncor1 + skila + hdac1/129697327 [HDAC1_2] + sin3aa
* the complex of 129711613 [SKI] + ncor1 + skila + hdac1/129697327 [HDAC1_2] + sin3aa -| smad4b
* 129708924 [FMOD] -| tgfb2/tgfb3/129714196 [TGFB3]
* 129703455 [NRROS] -> tgfb2/tgfb3/129714196 [TGFB3] (binding/association)
* 129696369 [TGIF1]/129707560 [TGIF1] -| smad2/smad3b
* fsta -| 129696189 [INHBA]/129699094 [INHBB]
* 129696189 [INHBA]/129699094 [INHBB] -> 129699063 [ACVR2A]/129714273 [ACVR2B]
* 129696189 [INHBA]/129699094 [INHBB] -| tgfb2/tgfb3/129714196 [TGFB3]
* bambia/129710371 [BAMBI] -| 129696580 [ACVR1] group (129696580 [ACVR1], 129698809 [ACVR1], 129714766 [ACVR1], 129714715 [ACVR1B])
* 129696580 [ACVR1] group -> smad2/smad3b (phosphorylation)
* 129714715 [ACVR1B] -> smad2/smad3b (phosphorylation)
* the complex of smad4b + smad2/smad3b => pitx2

## Genes
* 129701032: S-phase kinase-associated protein 1-like [K03094]
* skp1 (129701801): S-phase kinase-associated protein 1 [K03094]
* 129694589: tumor necrosis factor superfamily, member 2 [K03156]
* 129694591: tumor necrosis factor superfamily, member 2 [K03156]
* 129715888: tumor necrosis factor superfamily, member 2 [K03156]
* cul1b (129710213): cullin-1b isoform X1 [K03347]
* ppp2r1ba (129712339): protein phosphatase 2, regulatory subunit A, beta a [K03456]
* 129716089: serine/threonine-protein phosphatase 2A regulatory subunit A [K03456]
* rbx1 (129713871): E3 ubiquitin-protein ligase RBX1 [K03868; EC 2.3.2.32]
* mapk1 (129709053): mitogen-activated protein kinase 1 [K04371; EC 2.7.11.24]
* 129696705: Myc proto-oncogene protein [K04377]
* ppp2cb (129701049): serine/threonine-protein phosphatase 2A catalytic subunit beta isoform [K04382; EC 3.1.3.16]
* 129701798: serine\/threonine-protein phosphatase 2A catalytic subunit alpha isoform [K04382; EC 3.1.3.16]
* tgfbr2l (129698608): LOW QUALITY PROTEIN: TGF-beta receptor type-2 [K04388; EC 2.7.11.30]
* 129706431: TGF-beta receptor type-2-like [K04388; EC 2.7.11.30]
* 129706899: CREB-binding protein-like isoform X1 [K04498; EC 2.3.1.48]
* ep300b (129713867): histone acetyltransferase p300 isoform X1 [K04498; EC 2.3.1.48]
* smad2 (129711150): mothers against decapentaplegic homolog 2 isoform X1 [K04500]
* smad4b (129712660): mothers against decapentaplegic homolog 4 [K04501]
* 129704725: transforming protein RhoA [K04513]
* 129709875: ras-like GTP-binding protein RHO [K04513]
* rock1 (129696353): rho-associated protein kinase 1 [K04514; EC 2.7.11.39]
* ncor1 (129710503): nuclear receptor co-repressor 1 [K04650]
* chrd (129703779): chordin [K04657]
* nog2 (129706865): noggin [K04658]
* dcn (129706356): decorin [K04660]
* 129708923: decorin [K04660]
* fsta (129696279): follistatin [K04661]
* bmp4 (129700174): bone morphogenetic protein 4 [K04662]
* bmp5 (129697024): bone morphogenetic protein 5 [K04663]
* gdf5 (129707328): growth differentiation factor 5 [K04664]
* amh (129711137): anti-mullerian hormone [K04665]
* 129696189: inhibin beta A chain [K04667]
* 129699063: activin receptor type-2A-like isoform X1 [K04670; EC 2.7.11.30]
* bmpr2b (129698876): bone morphogenetic protein receptor type-2 [K04671; EC 2.7.11.30]
* bmpr1aa (129713040): bone morphogenetic protein receptor, type IAa [K04673; EC 2.7.11.30]
* tgfbr1b (129696581): TGF-beta receptor type-1b [K04674; EC 2.7.11.30]
* 129696580: activin receptor type-1-like [K04675; EC 2.7.11.30]
* 129698809: activin receptor type-1-like isoform X1 [K04675; EC 2.7.11.30]
* 129714766: LOW QUALITY PROTEIN: activin receptor type-1-like [K04675; EC 2.7.11.30]
* smad1 (129703670): mothers against decapentaplegic homolog 1 [K04676]
* 129693841: mothers against decapentaplegic homolog 6 [K04677]
* smad6b (129712732): mothers against decapentaplegic homolog 6 [K04677]
* smurf1 (129706662): E3 ubiquitin-protein ligase SMURF1 isoform X1 [K04678; EC 2.3.2.26]
* smurf2 (129708174): E3 ubiquitin-protein ligase SMURF2 [K04678; EC 2.3.2.26]
* 129694468: zinc finger FYVE domain-containing protein 16-like isoform X1 [K04679]
* 129700930: zinc finger FYVE domain-containing protein 9-like [K04679]
* id1 (129707291): DNA-binding protein inhibitor ID1 [K04680]
* rbl1 (129707163): retinoblastoma-like protein 1 [K04681]
* 129696147: transcription factor E2F4/5 [K04682]
* e2f4 (129705221): transcription factor E2F4/5 [K04682]
* tfdp1a (129702333): transcription factor Dp-1 [K04683]
* 129694994: LOW QUALITY PROTEIN: transcription factor Sp1-like [K04684]
* pitx2 (129703205): paired-like homeodomain transcription factor 2 [K04686]
* 129710580: ribosomal protein S6 kinase beta-1-like isoform X1 [K04688; EC 2.7.11.1]
* 129697327: histone deacetylase 2-like [K06067; EC 3.5.1.98]
* hdac1 (129709959): histone deacetylase 1 [K06067; EC 3.5.1.98]
* 129703238: transferrin receptor protein 1-like [K06503]
* 129713638: neogenin [K06766]
* 129713552: fibrillin 1 [K06825]
* rgmb (129695869): RGM domain family member B [K06847]
* 129708924: fibromodulin [K08121]
* bambia (129707047): BMP and activin membrane-bound inhibitor [K10162]
* 129710371: BMP and activin membrane-bound inhibitor [K10162]
* sin3aa (129713541): paired amphipathic helix protein Sin3a [K11644]
* tgfb2 (129699713): LOW QUALITY PROTEIN: transforming growth factor beta-2 proprotein [K13376]
* tgfb3 (129700089): LOW QUALITY PROTEIN: transforming growth factor beta-3 proprotein [K13377]
* 129714196: transforming growth factor beta-3 [K13377]
* 129714715: activin receptor type-1B-like [K13567; EC 2.7.11.30]
* bmpr1ba (129700744): bone morphogenetic protein receptor type-1B [K13578; EC 2.7.11.30]
* 129714273: activin receptor type-2B-like isoform X1 [K13596; EC 2.7.11.30]
* 129703534: serotransferrin-B-like [K14736]
* bmp6 (129696683): bone morphogenetic protein 7 [K16621]
* bmp7b (129707225): bone morphogenetic protein 7 [K16621]
* 129709706: bone morphogenetic protein 7 [K16621]
* smad5 (129701764): mothers against decapentaplegic homolog 5 [K16790]
* thbs1b (129700340): thrombospondin-1 [K16857]
* id2a (129697068): DNA-binding protein inhibitor ID2 [K17693]
* id4 (129708778): DNA-binding protein inhibitor ID4 [K17695]
* skila (129703389): Ski-like protein [K18499]
* 129696369: homeobox protein AKR-like isoform X1 [K19383]
* 129707560: homeobox protein TGIF2-like isoform X1 [K19383]
* lemd3 (129706466): inner nuclear membrane protein Man1 [K19410]
* nbl1 (129711515): neuroblastoma suppressor of tumorigenicity 1 [K19558]
* ltbp1 (129699491): latent transforming growth factor beta binding protein 1 [K19559]
* gdf6a (129696165): growth differentiation factor 6 [K20012]
* gdf7 (129697138): growth differentiation factor 7 [K20013]
* bmp2a (129699289): bone morphogenetic protein 2 [K21283]
* 129699094: inhibin beta B chain [K22687]
* 129697200: repulsive guidance molecule A [K23096]
* rgmd (129710931): repulsive guidance molecule A [K23096]
* rgma (129712765): repulsive guidance molecule A [K23096]
* grem2b (129699610): gremlin [K23318]
* grem1a (129700331): gremlin [K23318]
* 129714277: gremlin [K23318]
* 129701414: thrombospondin type-1 domain-containing protein 4 [K23377]
* smad3b (129712736): mothers against decapentaplegic homolog 3b [K23605]
* 129715542: transferrin receptor protein 2 [K23910]
* 129703455: transforming growth factor beta activator LRRC33 [K26317]
* 129711613: Ski oncogene [K26503]
* tmem53 (129700917): transmembrane protein 53 [K28359]
* si:dkey-5i3.5 (129707881): transmembrane protein 53 [K28359]
